Organism: Mesorhizobium zhangyense. Proteins placed by automatic annotation (unreviewed entries).

Sub-pathway: L-methionine from S-methyl-5-thio-alpha-D-ribose 1-phosphate
Step 1 of 6: S-methyl-5-thioribose-1-phosphate isomerase (EC 5.3.1.23). Genes: mtnA (G6N74_18685, A0A7C9R8X8)
  5-(methylsulfanyl)-alpha-D-ribose 1-phosphate = 5-(methylsulfanyl)-D-ribulose 1-phosphate [RHEA:19989]
  5-deoxy-alpha-D-ribose 1-phosphate = 5-deoxy-D-ribulose 1-phosphate [RHEA:61296]

Pathway: L-methionine biosynthesis via salvage pathway (amino-acid biosynthesis) in Mesorhizobium zhangyense.
